Peptidyl-diphthamide biosynthesis in Jatropha curcas

Class: Protein modification. Proteins placed by automatic annotation (unreviewed entries).

Member: 2-(3-amino-3-carboxypropyl)histidine synthase (EC 2.5.1.108). Genes: JCGZ_08675 (A0A067KJJ4)
  L-histidyl-[translation elongation factor 2] + S-adenosyl-L-methionine = 2-[(3S)-amino-3-carboxypropyl]-L-histidyl-[translation elongation factor 2] + S-methyl-5'-thioadenosine + H(+) [RHEA:36783]
Member: diphthine methyl ester synthase (EC 2.1.1.314). Genes: JCGZ_12600 (A0A067KJZ4)
  2-[(3S)-amino-3-carboxypropyl]-L-histidyl-[translation elongation factor 2] + 4 S-adenosyl-L-methionine = diphthine methyl ester-[translation elongation factor 2] + 4 S-adenosyl-L-homocysteine + 3 H(+) [RHEA:42652]
Other members. Genes: JCGZ_05728 (A0A067L745)
